2382163.3 (emmamglass/ProbioticsAndWomensHealth): Propanoate metabolism
Organism: Streptococcus koreensis
4 reactions and 6 genes.
The model file names no subsystems; reactions are grouped by the subsystem or pathway that their identifiers have in BiGG, VMH, KEGG or MetaCyc, so a group may be only a fragment of its pathway.
Identifiers like achr:C2U31_11105 are KEGG genes, often of other species, which seem to stand in for this genome's matching genes.

1. ATP:propanoate phosphotransferase, EC 2.7.2.1, 2.7.2.15
   Propionate + ATP <=> Propionyl phosphate + ADP  (cytosol)
   Genes: achr:C2U31_11105 or ski:D7D50_02005

2. PTAALT-RXN, EC 2.3.1.-, 2.3.1.222, 2.3.1.8
   Phosphate + Propionyl-CoA <=> CoA + Propionyl phosphate  (cytosol)
   Genes: ski:D7D50_08150

3. 2-Hydroxybutyrate:NAD+ oxidoreductase, EC 1.1.1.27
   2-Hydroxybutyrate + NAD <=> NADH + H+ + 2-Oxobutyrate  (cytosol)
   Genes: sig:N596_02215

4. 2-Oxobutanoate formate lyase, EC 2.3.1.-, 2.3.1.54
   CoA + 2-Oxobutyrate <=> Propionyl-CoA + Formate  (cytosol)
   Genes: sig:N596_08720 or ski:D7D50_04495